A KEGG organism pathway
Organism: Bubalus bubalis (water buffalo) (Eukaryotes > Animals > Mammals > Artiodactyla)
Projected from a reference pathway through KEGG orthologs, so not all of it need apply to this organism.

## Interactions and regulation (reference wiring, genes placed by orthology)
Key: -> activation, -| inhibition, => induced expression, =| repressed expression, --- binding, -+- dissociation, ..> indirect effect, -/- lost interaction, ... state change.
PTEN -/- Phosphatidylinositol-3,4,5-trisphosphate
EGF -> EGFR
EGFR -> PIK3CA group (PIK3CA, PIK3CB, PIK3CD, PIK3R2, PIK3R1, 102395384 [PIK3R1_2_3]); GRB2
GRB2 -> SOS1/SOS2
SOS1/SOS2 -> KRAS/NRAS/112587129 [HRAS]
KRAS/NRAS/112587129 [HRAS] -> BRAF/RAF1/ARAF
BRAF/RAF1/ARAF -> MAP2K1/MAP2K2 (phosphorylation)
MAP2K1/MAP2K2 -> MAPK1/MAPK3 (phosphorylation)
MAPK1/MAPK3 -> ELK1 (phosphorylation)
PIK3CA group is linked to PDPK1 and ILK via Phosphatidylinositol-3,4,5-trisphosphate
ILK -> AKT3/AKT1/AKT2 (phosphorylation)
AKT3/AKT1/AKT2 -| CASP9; BAD; FOXO3 (phosphorylation)
PDPK1 -> AKT3/AKT1/AKT2 (phosphorylation)
KRAS -> BRAF/RAF1/ARAF
the complex of AXIN1/AXIN2 + GSK3B + APC/APC2 -/- CTNNB1
CTNNB1 -> TCF7 group (TCF7, TCF7L1, TCF7L2, LEF1)
TCF7 group => MYC; CCND1
TP53 -/- CDKN1A; GADD45A/GADD45B/GADD45G; BAX; BAK1; DDB2; POLK

## Genes
PIK3CA (102400519): phosphatidylinositol 4,5-bisphosphate 3-kinase catalytic subunit alpha isoform [K00922; EC 2.7.1.153]
PIK3CB (102404165): phosphatidylinositol 4,5-bisphosphate 3-kinase catalytic subunit beta isoform isoform X1 [K00922; EC 2.7.1.153]
PIK3CD (102404610): phosphatidylinositol 4,5-bisphosphate 3-kinase catalytic subunit delta isoform isoform X1 [K00922; EC 2.7.1.153]
PTEN (102405361): phosphatidylinositol 3,4,5-trisphosphate 3-phosphatase and dual-specificity protein phosphatase PTEN [K01110; EC 3.1.3.16, 3.1.3.48, 3.1.3.67]
APC (102396874): adenomatous polyposis coli protein isoform X1 [K02085]
APC2 (102413003): adenomatous polyposis coli protein 2 isoform X2 [K02085]
CTNNB1 (102396277): catenin beta-1 [K02105]
AXIN1 (102394098): axin-1 isoform X1 [K02157]
BAD (102414298): bcl2-associated agonist of cell death [K02158]
BAX (102400076): apoptosis regulator BAX isoform X1 [K02159]
TCF7 (102408996): transcription factor 7 isoform X2 [K02620]
102395384: phosphoinositide-3-kinase regulatory subunit alpha/beta/delta [K02649]
PIK3R2 (102404517): phosphatidylinositol 3-kinase regulatory subunit beta isoform X1 [K02649]
PIK3R1 (102415109): phosphatidylinositol 3-kinase regulatory subunit alpha isoform X1 [K02649]
112587129: GTPase HRas-like [K02833]
GSK3B (102401080): glycogen synthase kinase-3 beta isoform X2 [K03083; EC 2.7.11.26]
SOS1 (102392913): son of sevenless homolog 1 isoform X3 [K03099]
SOS2 (102412823): son of sevenless homolog 2 [K03099]
POLK (102395618): DNA polymerase kappa isoform X3 [K03511; EC 2.7.7.7]
EGF (102416325): LOW QUALITY PROTEIN: pro-epidermal growth factor [K04357]
EGFR (102398103): epidermal growth factor receptor [K04361; EC 2.7.10.1]
GRB2 (102394713): growth factor receptor-bound protein 2 [K04364]
BRAF (102401079): serine/threonine-protein kinase B-raf isoform X2 [K04365; EC 2.7.11.1]
RAF1 (102412922): RAF proto-oncogene serine/threonine-protein kinase isoform X1 [K04366; EC 2.7.11.1]
MAP2K1 (102396842): dual specificity mitogen-activated protein kinase kinase 1 isoform X1 [K04368; EC 2.7.12.2]
MAP2K2 (102401744): dual specificity mitogen-activated protein kinase kinase 2 isoform X1 [K04369; EC 2.7.12.2]
MAPK1 (102396206): mitogen-activated protein kinase 1 isoform X1 [K04371; EC 2.7.11.24]
MAPK3 (102403296): mitogen-activated protein kinase 3 [K04371; EC 2.7.11.24]
ELK1 (112577626): ETS domain-containing protein Elk-1 [K04375]
MYC (102402664): myc proto-oncogene protein isoform X1 [K04377]
AXIN2 (102388903): axin-2 [K04385]
CASP9 (102412012): caspase-9 [K04399; EC 3.4.22.62]
GADD45A (102401934): growth arrest and DNA damage-inducible protein GADD45 alpha [K04402]
GADD45B (102410115): growth arrest and DNA damage-inducible protein GADD45 beta [K04402]
GADD45G (102410587): growth arrest and DNA damage-inducible protein GADD45 gamma [K04402]
TP53 (102402069): cellular tumor antigen p53 isoform X1 [K04451]
AKT3 (102391021): RAC-gamma serine/threonine-protein kinase isoform X4 [K04456; EC 2.7.11.1]
AKT1 (102397969): RAC-alpha serine/threonine-protein kinase isoform X1 [K04456; EC 2.7.11.1]
AKT2 (102398761): RAC-beta serine/threonine-protein kinase [K04456; EC 2.7.11.1]
TCF7L1 (102410081): transcription factor 7-like 1 isoform X2 [K04490]
TCF7L2 (102393101): transcription factor 7-like 2 isoform X10 [K04491]
LEF1 (102409520): lymphoid enhancer-binding factor 1 isoform X1 [K04492]
CCND1 (102411133): G1/S-specific cyclin-D1 [K04503]
ERBB2 (102398312): receptor tyrosine-protein kinase ErbB-2 [K05083; EC 2.7.10.1]
CDH1 (102400153): cadherin-1 [K05689]
CTNNA2 (102392098): catenin alpha-2 isoform X4 [K05691]
CTNNA3 (102395193): catenin alpha-3 isoform X1 [K05691]
CTNNA1 (102397795): catenin alpha-1 [K05691]
ILK (102403164): integrin-linked protein kinase [K06272; EC 2.7.11.1]
PDPK1 (102410169): 3-phosphoinositide-dependent protein kinase 1 isoform X1 [K06276; EC 2.7.11.1]
CDKN1A (102403077): cyclin-dependent kinase inhibitor 1 [K06625]
KRAS (102392995): GTPase KRas isoform X2 [K07827]
NRAS (102399487): GTPase NRas isoform X2 [K07828]
MLH1 (102404411): DNA mismatch repair protein MLH1 [K08734]
ARAF (102392863): serine/threonine-protein kinase A-Raf isoform X2 [K08845; EC 2.7.11.1]
FOXO3 (102391543): forkhead box protein O3 [K09408]
DDB2 (102390671): DNA damage-binding protein 2 isoform X4 [K10140]
BAK1 (102403948): bcl-2 homologous antagonist/killer [K14021]

The pathway described above: Endometrial cancer - Bubalus bubalis (water buffalo)
KEGG pathway bbub05213
Class: Human Diseases > Cancer: specific types

Endometrial cancer (EC) is the most common gynaecological malignancy and the fourth most common malignancy in women in the developed world after breast, colorectal and lung cancer. Two types of endometrial carcinoma are distinguished with respect to biology and clinical course. Type-I carcinoma is related to hyperestrogenism by association with endometrial hyperplasia, frequent expression of estrogen and progesterone receptors and younger age, whereas type-II carcinoma is unrelated to estrogen, associated with atrophic endometrium, frequent lack of estrogen and progesterone receptors and older age. The morphologic differences in these cancers are mirrored in their molecular genetic profile with type I showing defects in DNA-mismatch repair and mutations in PTEN, K-ras, and beta-catenin, and type II showing aneuploidy, p53 mutations, and her2/neu amplification.
